Organism: Methylobacterium gossipiicola. Proteins placed by automatic annotation (unreviewed entries).

Sub-pathway: UDP-N-acetyl-alpha-D-glucosamine from N-acetyl-alpha-D-glucosamine 1-phosphate
Step 1 of 1: UDP-N-acetylglucosamine diphosphorylase (EC 2.7.7.23); glucosamine-1-phosphate N-acetyltransferase (EC 2.3.1.157). Genes: glmU (SAMN05192565_104153, A0A1I2SCK3)
  N-acetyl-alpha-D-glucosamine 1-phosphate + UTP + H(+) = UDP-N-acetyl-alpha-D-glucosamine + diphosphate [RHEA:13509]
  alpha-D-glucosamine 1-phosphate + acetyl-CoA = N-acetyl-alpha-D-glucosamine 1-phosphate + CoA + H(+) [RHEA:13725]

Pathway: UDP-N-acetyl-alpha-D-glucosamine biosynthesis (nucleotide-sugar biosynthesis) in Methylobacterium gossipiicola.
